Protein homeostasis > ubiquitin-proteasome system > membrane-associated protein degradation > ER-associated protein degradation (ERAD) > substrate processing > deglycosylating peptide:N-glycanase (PNG1)
Asparagus officinalis, MapMan bin assignment (PLAZA 5.0)

Identifier: 19.2.4.2.3.4
Parent bin: Protein homeostasis > ubiquitin-proteasome system > membrane-associated protein degradation > ER-associated protein degradation (ERAD) > substrate processing

Genes assigned to this bin (1):
- evm.TU.AsparagusV1_03.1089.V1.1
